EMBL GEMs Paenibacillus beijingensis DSM 24997: Cysteine Metabolism
Organism: Paenibacillus beijingensis DSM 24997
13 reactions and 19 genes.
The model file names no subsystems; reactions are grouped by the subsystem or pathway that their identifiers have in BiGG, VMH, KEGG or MetaCyc, so a group may be only a fragment of its pathway.

- Cys-Gly + H2O => L-Cysteine + Glycine in the cytosol. Alanyl aminopeptidase (cys-gly) (EC 3.4.13.18), encoded by WP_045671770.1 or WP_045672661.1 or WP_052702742.1.
- O-Acetyl-L-serine + Reduced thioredoxin + Thiosulfate <=> Acetate + L-Cysteine + H+ + Sulfite + Oxidized thioredoxin in the cytosol. Cysteine synthase  Thiosulfate (EC 2.5.1.47, 2.5.1.49, 4.2.99.8), encoded by WP_045670395.1.
- L-Cysteine + H2O => Hydrogen sulfide + Ammonium + Pyruvate in the cytosol. Cysteine Desulfhydrase (EC 4.4.1.8), encoded by WP_045670902.1 or WP_045671248.1 or WP_045671642.1.
- O-Acetyl-L-serine + Hydrogen sulfide => Acetate + L-Cysteine + H+ in the cytosol. Cysteine synthase (EC 2.5.1.65), encoded by WP_045669328.1 or WP_045669930.1 or WP_045670607.1 or WP_045671688.1.
- L-Cysteine => L-Alanine + Sulfur in the cytosol. Cysteine desulfurase, encoded by WP_045671770.1.
- 2-Oxoglutarate + L-Cysteine <=> L-Glutamate + Mercaptopyruvate in the cytosol. Cysteine transaminase (EC 2.6.1.3), encoded by WP_045669069.1.
- O-Acetyl-L-serine + Hydrogen sulfide => Acetate + L-Cysteine in the cytosol. Cysteine synthase (EC 2.5.1.47, 2.5.1.65), encoded by WP_045670395.1.
- ATP + GTP + H2O + Sulfate => Adenosine 5'-phosphosulfate + GDP + Phosphate + Diphosphate in the cytosol. Sulfate adenyltransferase (EC 2.7.7.4), encoded by WP_045670702.1.
- Adenosine 5'-phosphosulfate + ATP => ADP + H+ + 3'-Phosphoadenylyl sulfate in the cytosol. Adenylyl-sulfate kinase (EC 2.7.1.25), encoded by WP_045671135.1.
- 3'-Phosphoadenylyl sulfate + Reduced thioredoxin => 2 H+ + Adenosine 3',5'-bisphosphate + Sulfite + Oxidized thioredoxin in the cytosol. Phosphoadenylyl-sulfate reductase (thioredoxin) (EC 1.8.4.8), encoded by WP_045670732.1 or WP_045673041.1.
- H2O + Adenosine 3',5'-bisphosphate => AMP + Phosphate in the cytosol. 3',5'-bisphosphate nucleotidase (EC 3.1.3.7), no gene assigned.
- Acetyl-CoA + L-Serine <=> O-Acetyl-L-serine + Coenzyme A in the cytosol. Serine O-acetyltransferase (EC 2.3.1.30), encoded by WP_045669927.1 or WP_045673243.1.
- O-Acetyl-L-serine + Thiosulfate => Acetate + S-Sulfo-L-cysteine in the cytosol. O-acetyl-L-serine sulfhydrylase (EC 2.5.1.47), encoded by WP_045669930.1 or WP_045670395.1 or WP_045671248.1 or WP_045671992.1.

Genes: WP_045671135.1, WP_045670395.1, WP_045671770.1, WP_045672661.1, WP_052702742.1, WP_045670902.1, WP_045671248.1, WP_045671642.1, WP_045669328.1, WP_045669930.1, WP_045670607.1, WP_045671688.1, WP_045669069.1, WP_045670732.1, WP_045673041.1, WP_045670702.1, WP_045669927.1, WP_045673243.1, WP_045671992.1